AGORA2 Paenibacillus sp JDR 2: Unassigned
Organism: Paenibacillus sp JDR 2
5 reactions and 3 genes.
Reactions are grouped by the subsystem they have in other AGORA2 strains.

- ATP + H+ + Propionate -> Propinol adenylate + Diphosphate in the cytoplasm. Propanoate:CoA ligase (AMP-forming) irreversible, encoded by PJDR2_RS19120.
- Propinol adenylate + CoA <-> AMP + H+ + Propanoyl-CoA in the cytoplasm. Propinol Adenylate:Coa Ligase (AMP-Forming) Ec:6.2.1.17 Ec:6.2.1.1, encoded by PJDR2_RS19120.
- ATP + D-glycerate -> 3-Phospho-D-glycerate + ADP + H+ in the cytoplasm. ATP:(R)-Glycerate 3-Phosphotransferase Ec:2.7.1.31, encoded by PJDR2_RS00255.
- Isocitrate + NADP+ <-> oxalatosuccinate(3-) + H+ + NADPH in the cytoplasm. Isocitrate:NADP+ Oxidoreductase (Decarboxylating) Ec:1.1.1.42, encoded by PJDR2_RS22520.
- oxalatosuccinate(3-) + H+ -> 2-Oxoglutarate + CO2 in the cytoplasm. Oxalosuccinate:NADP+ Oxidoreductase (Decarboxylating) Ec:1.1.1.42, encoded by PJDR2_RS22520.